MapMan bin: RNA processing > organelle machinery > RNA modification > tRNA modification > GTPase (TrmE)
Species: Solanum tuberosum
Database: MapMan bin assignment (PLAZA 5.0)
Identifier: 16.11.3.1.2
Parent bin: RNA processing > organelle machinery > RNA modification > tRNA modification

Genes assigned to this bin (1):
- LOC102579005 (tRNA modification GTPase MnmE)
